Organism: Pseudooceanicola spongiae. Proteins placed by automatic annotation (unreviewed entries).

Sub-pathway: 1-deoxy-D-xylulose 5-phosphate from D-glyceraldehyde 3-phosphate and pyruvate
Step 1 of 1: 1-deoxy-D-xylulose-5-phosphate synthase (EC 2.2.1.7). Genes: dxs (F3W81_15800, A0A7L9WQN9)
  D-glyceraldehyde 3-phosphate + pyruvate + H(+) = 1-deoxy-D-xylulose 5-phosphate + CO2 [RHEA:12605]

Pathway: 1-deoxy-D-xylulose 5-phosphate biosynthesis (metabolic intermediate biosynthesis) in Pseudooceanicola spongiae.
